# Tyrosine metabolism - Primulina eburnea
KEGG pathway pebu00350
Organism: Primulina eburnea (Eukaryotes > Plants > Eudicots > African violet family)
Derived from the reference map by orthology, which does not show that the pathway is active here.
Class: Metabolism > Amino acid metabolism

[Tyrosine degradation, tyrosine => homogentisate (module M00044, complete in this genome)]
1) L-Tyrosine <=> 3-(4-Hydroxyphenyl)pyruvate. L-Tyrosine + 2-Oxoglutarate <=> 3-(4-Hydroxyphenyl)pyruvate + L-Glutamate (R00734, EC 2.6.1.1, 2.6.1.5, 2.6.1.9). Catalysed by aspartate aminotransferase, chloroplastic: 140824972; tyrosine aminotransferase: 140812349, 140812548, 140814685, 140815079, 140833394; histidinol-phosphate aminotransferase: 140814029; aspartate aminotransferase, cytoplasmic: 140811780, 140814081; aspartate aminotransferase, mitochondrial: 140838554; bifunctional aspartate aminotransferase and glutamate/aspartate-prephenate aminotransferase: 140836991.
2) 3-(4-Hydroxyphenyl)pyruvate => Homogentisate. 3-(4-Hydroxyphenyl)pyruvate + Oxygen <=> Homogentisate + CO2 (R02521, EC 1.13.11.27). Catalysed by 4-hydroxyphenylpyruvate dioxygenase: 140841645.
3) Homogentisate => 4-Maleylacetoacetate. Homogentisate + Oxygen <=> 4-Maleylacetoacetate (R02519, EC 1.13.11.5). Catalysed by homogentisate 1,2-dioxygenase: 140822759.
4) 4-Maleylacetoacetate <=> 4-Fumarylacetoacetate (R03181, EC 5.2.1.2). Catalysed by maleylacetoacetate isomerase: 140809079, 140809383.
5) 4-Fumarylacetoacetate => Acetoacetate + Fumarate. Acetoacetate + Fumarate <=> 4-Fumarylacetoacetate + H2O (R01364, EC 3.7.1.2). Catalysed by fumarylacetoacetase: 140812534, 140814647.

[Further reactions]
3,4-Dihydroxy-L-phenylalanine => Dopamine. 3,4-Dihydroxy-L-phenylalanine <=> Dopamine + CO2 (R02080, EC 4.1.1.28). Catalysed by aromatic-L-amino-acid/L-tryptophan decarboxylase: 140829133, 140831018, 140834867.
L-Tyrosine => 3,4-Dihydroxy-L-phenylalanine. Oxygen + 2 L-Tyrosine <=> 2 3,4-Dihydroxy-L-phenylalanine (R00031, EC 1.10.3.1). Catalysed by polyphenol oxidase: 140811427, 140811578, 140811612, 140814244, 140821251, 140822343, 140830864, 140836587, 140836779, 140838525, 140838786.
3,4-Dihydroxy-L-phenylalanine => Dopaquinone. Oxygen + 2 3,4-Dihydroxy-L-phenylalanine <=> 2 Dopaquinone + 2 H2O (R00045, EC 1.10.3.1). Catalysed by polyphenol oxidase: 140811427, 140811578, 140811612, 140814244, 140821251, 140822343, 140830864, 140836587, 140836779, 140838525, 140838786.
3-(3,4-Dihydroxyphenyl)pyruvate => (R)-3-(3,4-Dihydroxyphenyl)lactate. (R)-3-(3,4-Dihydroxyphenyl)lactate + NAD+ <=> 3-(3,4-Dihydroxyphenyl)pyruvate + NADH + H+ (R03373, EC 1.1.1.237). Catalysed by hydroxyphenylpyruvate reductase: 140803482, 140819900.
3-(3,4-Dihydroxyphenyl)pyruvate => (R)-3-(3,4-Dihydroxyphenyl)lactate. (R)-3-(3,4-Dihydroxyphenyl)lactate + NADP+ <=> 3-(3,4-Dihydroxyphenyl)pyruvate + NADPH + H+ (R12252, EC 1.1.1.237). Catalysed by hydroxyphenylpyruvate reductase: 140803482, 140819900.
L-Tyrosine => Tyramine. L-Tyrosine <=> Tyramine + CO2 (R00736, EC 4.1.1.28). Catalysed by aromatic-L-amino-acid/L-tryptophan decarboxylase: 140829133, 140831018, 140834867.
Tyramine => 4-Hydroxyphenylacetaldehyde. Tyramine + H2O + Oxygen <=> 4-Hydroxyphenylacetaldehyde + Ammonia + Hydrogen peroxide (R02382, EC 1.4.3.21). Catalysed by primary-amine oxidase: 140811663, 140811664, 140811813, 140814730, 140819026, 140828867, 140828868, 140834619, 140834620, 140841243.
3-Fumarylpyruvate => Pyruvate + Fumarate. 3-Fumarylpyruvate + H2O <=> Fumarate + Pyruvate (R01085, EC 3.7.1.5). Catalysed by acylpyruvate hydrolase: 140822712.
L-Tyrosine => Dopaquinone. 3,4-Dihydroxy-L-phenylalanine + L-Tyrosine + Oxygen <=> Dopaquinone + 3,4-Dihydroxy-L-phenylalanine + H2O (R02078, EC 1.10.3.1). Catalysed by polyphenol oxidase: 140811427, 140811578, 140811612, 140814244, 140821251, 140822343, 140830864, 140836587, 140836779, 140838525, 140838786.
3-(4-Hydroxyphenyl)pyruvate <=> 2-Hydroxy-3-(4-hydroxyphenyl)propenoate (R03342, EC 5.3.2.1). Catalysed by phenylpyruvate tautomerase: 140803568, 140818411, 140825790, 140828070, 140839897, 140842492.
Dopamine => 3,4-Dihydroxyphenylacetaldehyde. Dopamine + H2O + Oxygen <=> 3,4-Dihydroxyphenylacetaldehyde + Ammonia + Hydrogen peroxide (R04300, EC 1.4.3.21). Catalysed by primary-amine oxidase: 140811663, 140811664, 140811813, 140814730, 140819026, 140828867, 140828868, 140834619, 140834620, 140841243.
(R)-3-(4-Hydroxyphenyl)lactate <=> 3-(4-Hydroxyphenyl)pyruvate. (R)-3-(4-Hydroxyphenyl)lactate + NAD+ <=> 3-(4-Hydroxyphenyl)pyruvate + NADH + H+ (R03337, EC 1.1.1.237). Catalysed by hydroxyphenylpyruvate reductase: 140803482, 140819900.
(R)-3-(4-Hydroxyphenyl)lactate <=> 3-(4-Hydroxyphenyl)pyruvate. (R)-3-(4-Hydroxyphenyl)lactate + NADP+ <=> 3-(4-Hydroxyphenyl)pyruvate + NADPH + H+ (R03339, EC 1.1.1.237). Catalysed by hydroxyphenylpyruvate reductase: 140803482, 140819900.
3,4-Dihydroxyphenylethyleneglycol <=> 3,4-Dihydroxymandelaldehyde. 3,4-Dihydroxyphenylethyleneglycol + NAD+ <=> 3,4-Dihydroxymandelaldehyde + NADH + H+ (R04880, EC 1.1.1.1). Catalysed by S-(hydroxymethyl)glutathione dehydrogenase / alcohol dehydrogenase: 140807558, 140808012, 140816506, 140827955, 140830461; alcohol dehydrogenase class-P: 140812434, 140817135, 140819513, 140819779, 140832900.

[Modules complete in this genome]
Tyrosine degradation, tyrosine => homogentisate (M00044)
